# Protein modification > phosphorylation > TKL protein kinase superfamily > LRR-X protein kinase families > protein kinase (LRR-Xc)

Organism: Malus domestica
Source: MapMan bin assignment (PLAZA 5.0)

Genes assigned to this bin (4):
- MD05G1041000
- MD10G1047000
- MD10G1047300
- MD14G1071100

Identifier: 18.4.1.10.3
Parent bin: Protein modification > phosphorylation > TKL protein kinase superfamily > LRR-X protein kinase families
